# Cytoskeleton organisation > nuclear dynamics > nuclear shape determination

Organism: Oropetium thomaeum
Source: MapMan bin assignment (PLAZA 5.0)

Cytoskeleton organisation > nuclear dynamics > nuclear shape determination > lamin-like protein (CRWN) (2):
Ot_Chr1_gn31488, Ot_Chr3_g12637

Cytoskeleton organisation > nuclear dynamics > nuclear shape determination > CRWN-interacting protein (KAKU4) (2):
Ot_Chr6_g01923, Ot_Chr2_g15704

Cytoskeleton organisation > nuclear dynamics > nuclear shape determination > regulatory factor (NEAP) (1):
Ot_Chr5_g15454

Cytoskeleton organisation > nuclear dynamics > nuclear shape determination > regulatory factor (SUN3/4/5) (2):
Ot_Chr3_g12959 Ot_Chr3_g27168

Identifier: 20.4.3
Parent bin: Cytoskeleton organisation > nuclear dynamics
Child terms with annotated genes: Cytoskeleton organisation > nuclear dynamics > nuclear shape determination > lamin-like protein (CRWN) (2); Cytoskeleton organisation > nuclear dynamics > nuclear shape determination > CRWN-interacting protein (KAKU4) (2); Cytoskeleton organisation > nuclear dynamics > nuclear shape determination > regulatory factor (NEAP) (1); Cytoskeleton organisation > nuclear dynamics > nuclear shape determination > regulatory factor (SUN3/4/5) (2)
